Organism: Malus domestica
Source: MapMan bin assignment (PLAZA 5.0)

Genes assigned to this bin (3):
- MD03G1117100
- MD09G1010800
- MD11G1134900

MapMan bin: RNA processing > RNA modification > N6-threonylcarbamoylation > threonylcarbamoyl-AMP synthase (SUA5)
Identifier: 16.5.2.1
Parent bin: RNA processing > RNA modification > N6-threonylcarbamoylation
